L-asparagine biosynthesis in Sitophilus oryzae

Class: Amino-acid biosynthesis. Proteins placed by automatic annotation (unreviewed entries).

Sub-pathway: L-asparagine from L-aspartate (L-Gln route)
Step 1 of 1: asparagine synthase (glutamine-hydrolyzing) (EC 6.3.5.4). Genes: LOC115878655 (A0A6J2XK79)
  L-aspartate + L-glutamine + ATP + H2O = L-asparagine + L-glutamate + AMP + diphosphate + H(+) [RHEA:12228]
